A KEGG organism pathway
Organism: Nitratifractor salsuginis (Prokaryotes > Bacteria > Campylobacterota > Nitratifractor)
The steps and any description are KEGG's general ones. This genome's genes are matched to them by orthology.

[Reaction sequence 1]
1) IMP => Xanthosine 5'-phosphate. IMP + NAD+ + H2O <=> Xanthosine 5'-phosphate + NADH + H+ (R01130, EC 1.1.1.205). Catalysed by IMP dehydrogenase: Nitsa_1549.
2) Xanthosine 5'-phosphate => GMP. ATP + Xanthosine 5'-phosphate + Ammonia <=> AMP + Diphosphate + GMP (R01230, EC 6.3.5.2). Catalysed by GMP synthase (glutamine-hydrolysing): Nitsa_0425. Alternatively: ATP + Xanthosine 5'-phosphate + L-Glutamine + H2O <=> AMP + Diphosphate + GMP + L-Glutamate (R01231, EC 6.3.5.2). Catalysed by GMP synthase (glutamine-hydrolysing): Nitsa_0425.
3) GMP <=> GDP. ATP + GMP <=> ADP + GDP (R00332, EC 2.7.4.8). Catalysed by guanylate kinase: Nitsa_0177.
4) GDP <=> GTP. ATP + GDP <=> ADP + GTP (R00330, EC 2.7.4.6). Catalysed by nucleoside-diphosphate kinase: Nitsa_0300.

[Reaction sequence 2]
1) IMP => N6-(1,2-Dicarboxyethyl)-AMP. GTP + IMP + L-Aspartate <=> GDP + Orthophosphate + N6-(1,2-Dicarboxyethyl)-AMP (R01135, EC 6.3.4.4). Catalysed by adenylosuccinate synthase: Nitsa_1945.
2) N6-(1,2-Dicarboxyethyl)-AMP => AMP. N6-(1,2-Dicarboxyethyl)-AMP <=> Fumarate + AMP (R01083, EC 4.3.2.2). Catalysed by adenylosuccinate lyase: Nitsa_0067.
3) AMP <=> ADP. ATP + AMP <=> 2 ADP (R00127, EC 2.7.4.3). Catalysed by adenylate kinase: Nitsa_0905.
4) ADP <=> ATP. ATP + NDP <=> ADP + Nucleoside triphosphate (R00331, EC 2.7.4.6). Catalysed by nucleoside-diphosphate kinase: Nitsa_0300.

[Reaction sequence 3]
1) ADP => dADP. dADP + Thioredoxin disulfide + H2O <=> Thioredoxin + ADP (R02017, EC 1.17.4.1). Catalysed by ribonucleoside-diphosphate reductase alpha chain: Nitsa_0068; ribonucleoside-diphosphate reductase beta chain: Nitsa_1364.
2) dADP <=> dATP. ATP + dADP <=> ADP + dATP (R01137, EC 2.7.4.6). Catalysed by nucleoside-diphosphate kinase: Nitsa_0300.
3) New starting compound: GDP => dGDP. dGDP + Thioredoxin disulfide + H2O <=> GDP + Thioredoxin (R02019, EC 1.17.4.1). Catalysed by ribonucleoside-diphosphate reductase alpha chain: Nitsa_0068; ribonucleoside-diphosphate reductase beta chain: Nitsa_1364.
4) dGDP <=> dGTP. ATP + dGDP <=> ADP + dGTP (R01857, EC 2.7.4.6). Catalysed by nucleoside-diphosphate kinase: Nitsa_0300.
5) New starting compound: CDP => dCDP. dCDP + Thioredoxin disulfide + H2O <=> Thioredoxin + CDP (R02024, EC 1.17.4.1). Catalysed by ribonucleoside-diphosphate reductase alpha chain: Nitsa_0068; ribonucleoside-diphosphate reductase beta chain: Nitsa_1364.
6) dCDP => dCTP. ATP + dCDP <=> ADP + dCTP (R02326, EC 2.7.4.6). Catalysed by nucleoside-diphosphate kinase: Nitsa_0300.
7) New starting compound: UDP => dUDP. dUDP + Thioredoxin disulfide + H2O <=> Thioredoxin + UDP (R02018, EC 1.17.4.1). Catalysed by ribonucleoside-diphosphate reductase alpha chain: Nitsa_0068; ribonucleoside-diphosphate reductase beta chain: Nitsa_1364.
8) dUDP => dUTP. ATP + dUDP <=> ADP + dUTP (R02331, EC 2.7.4.6). Catalysed by nucleoside-diphosphate kinase: Nitsa_0300.

[Reaction sequence 4 (genes listed for only part of it)]
1) 5-Phospho-alpha-D-ribose 1-diphosphate + L-Glutamine => 5-Phosphoribosylamine. 5-Phosphoribosylamine + Diphosphate + L-Glutamate <=> L-Glutamine + 5-Phospho-alpha-D-ribose 1-diphosphate + H2O (R01072, EC 2.4.2.14). Catalysed by amidophosphoribosyltransferase: Nitsa_0667.
2) 5-Phosphoribosylamine => 5'-Phosphoribosylglycinamide. ATP + 5-Phosphoribosylamine + Glycine <=> ADP + Orthophosphate + 5'-Phosphoribosylglycinamide (R04144, EC 6.3.4.13). Catalysed by phosphoribosylamine---glycine ligase: Nitsa_0457.
3) 5'-Phosphoribosylglycinamide => 5'-Phosphoribosyl-N-formylglycinamide. 10-Formyltetrahydrofolate + 5'-Phosphoribosylglycinamide <=> Tetrahydrofolate + 5'-Phosphoribosyl-N-formylglycinamide (R04325, EC 2.1.2.2). Catalysed by phosphoribosylglycinamide formyltransferase 1: Nitsa_0246. Alternatively: Formate + ATP + 5'-Phosphoribosylglycinamide <=> ADP + Orthophosphate + 5'-Phosphoribosyl-N-formylglycinamide (R06974, EC 6.3.1.21). Catalysed by phosphoribosylglycinamide formyltransferase 2: Nitsa_0243.
4) 5'-Phosphoribosyl-N-formylglycinamide => 2-(Formamido)-N1-(5'-phosphoribosyl)acetamidine. ATP + 5'-Phosphoribosyl-N-formylglycinamide + L-Glutamine + H2O <=> ADP + Orthophosphate + 2-(Formamido)-N1-(5'-phosphoribosyl)acetamidine + L-Glutamate (R04463, EC 6.3.5.3). Catalysed by phosphoribosylformylglycinamidine synthase subunit PurS: Nitsa_1511; phosphoribosylformylglycinamidine synthase subunit PurQ / glutaminase: Nitsa_1512; phosphoribosylformylglycinamidine synthase subunit PurL: Nitsa_1308.
5) 2-(Formamido)-N1-(5'-phosphoribosyl)acetamidine => Aminoimidazole ribotide. ATP + 2-(Formamido)-N1-(5'-phosphoribosyl)acetamidine <=> ADP + Orthophosphate + Aminoimidazole ribotide (R04208, EC 6.3.3.1). Catalysed by phosphoribosylformylglycinamidine cyclo-ligase: Nitsa_2112.
6) Aminoimidazole ribotide => 5-Carboxyamino-1-(5-phospho-D-ribosyl)imidazole. Reaction R07404. No gene is listed for this step.
7) 5-Carboxyamino-1-(5-phospho-D-ribosyl)imidazole <=> 1-(5-Phospho-D-ribosyl)-5-amino-4-imidazolecarboxylate (R07405, EC 5.4.99.18). Catalysed by 5-(carboxyamino)imidazole ribonucleotide mutase: Nitsa_0695.
8) 1-(5-Phospho-D-ribosyl)-5-amino-4-imidazolecarboxylate <=> 1-(5'-Phosphoribosyl)-5-amino-4-(N-succinocarboxamide)-imidazole. ATP + 1-(5-Phospho-D-ribosyl)-5-amino-4-imidazolecarboxylate + L-Aspartate <=> ADP + Orthophosphate + 1-(5'-Phosphoribosyl)-5-amino-4-(N-succinocarboxamide)-imidazole (R04591, EC 6.3.2.6). Catalysed by phosphoribosylaminoimidazole-succinocarboxamide synthase: Nitsa_1510.
9) 1-(5'-Phosphoribosyl)-5-amino-4-(N-succinocarboxamide)-imidazole <=> 1-(5'-Phosphoribosyl)-5-amino-4-imidazolecarboxamide. 1-(5'-Phosphoribosyl)-5-amino-4-(N-succinocarboxamide)-imidazole <=> Fumarate + 1-(5'-Phosphoribosyl)-5-amino-4-imidazolecarboxamide (R04559, EC 4.3.2.2). Catalysed by adenylosuccinate lyase: Nitsa_0067.
10) 1-(5'-Phosphoribosyl)-5-amino-4-imidazolecarboxamide => 1-(5'-Phosphoribosyl)-5-formamido-4-imidazolecarboxamide. 10-Formyltetrahydrofolate + 1-(5'-Phosphoribosyl)-5-amino-4-imidazolecarboxamide <=> Tetrahydrofolate + 1-(5'-Phosphoribosyl)-5-formamido-4-imidazolecarboxamide (R04560, EC 2.1.2.3). Catalysed by phosphoribosylaminoimidazolecarboxamide formyltransferase / IMP cyclohydrolase: IMP cyclohydrolase (Nitsa_0722).
11) 1-(5'-Phosphoribosyl)-5-formamido-4-imidazolecarboxamide <=> IMP. IMP + H2O <=> 1-(5'-Phosphoribosyl)-5-formamido-4-imidazolecarboxamide (R01127, EC 3.5.4.10). Catalysed by phosphoribosylaminoimidazolecarboxamide formyltransferase / IMP cyclohydrolase: IMP cyclohydrolase.

[Reaction sequence 5 (genes listed for only part of it)]
1) AMP => IMP. Reaction R00181. No gene is listed for this step.
2) IMP => Inosine. IMP + H2O <=> Inosine + Orthophosphate (R01126, EC 3.1.3.5). Catalysed by 5'-nucleotidase: Nitsa_0530; 5'/3'-nucleotidase: 5'-nucleotidase (Nitsa_1015).
3) From the substrate of step 1: AMP => Adenosine. AMP + H2O <=> Adenosine + Orthophosphate (R00183, EC 3.1.3.5). Catalysed by 5'-nucleotidase: Nitsa_0530; 5'/3'-nucleotidase: 5'-nucleotidase.
4) Adenosine => Inosine. Adenosine + H2O <=> Inosine + Ammonia (R01560, EC 3.5.4.4). Catalysed by purine-nucleoside/S-methyl-5'-thioadenosine phosphorylase / adenosine deaminase: Nitsa_0926.
5) Inosine <=> Hypoxanthine. Inosine + Orthophosphate <=> Hypoxanthine + alpha-D-Ribose 1-phosphate (R01863, EC 2.4.2.1). Catalysed by purine-nucleoside/S-methyl-5'-thioadenosine phosphorylase / adenosine deaminase: Nitsa_0926.
6) Hypoxanthine => Xanthine. Reaction R01768 or R01769. No gene is listed for this step.
7) Xanthine => Urate. Reaction R02103 or R02107. No gene is listed for this step.

[Reaction sequence 6 (genes listed for only part of it)]
1) GMP => Guanosine. GMP + H2O <=> Guanosine + Orthophosphate (R01227, EC 3.1.3.5). Catalysed by 5'-nucleotidase: Nitsa_0530; 5'/3'-nucleotidase: 5'-nucleotidase.
2) Guanosine <=> Guanine. Guanosine + Orthophosphate <=> Guanine + alpha-D-Ribose 1-phosphate (R02147, EC 2.4.2.1). Catalysed by purine-nucleoside/S-methyl-5'-thioadenosine phosphorylase / adenosine deaminase: Nitsa_0926.
3) Guanine => Xanthine. Guanine + H2O <=> Xanthine + Ammonia (R01676, EC 3.5.4.3). Catalysed by guanine deaminase: Nitsa_0891.
4) Xanthine => Urate. Reaction R02103 or R02107. No gene is listed for this step.

[Further reactions]
  D-Ribose 5-phosphate => 5-Phospho-alpha-D-ribose 1-diphosphate. ATP + D-Ribose 5-phosphate <=> AMP + 5-Phospho-alpha-D-ribose 1-diphosphate (R01049, EC 2.7.6.1). Catalysed by ribose-phosphate pyrophosphokinase: Nitsa_1235.
  1-(5'-Phosphoribosyl)-5-amino-4-imidazolecarboxamide <=> 5-Amino-4-imidazolecarboxyamide. 1-(5'-Phosphoribosyl)-5-amino-4-imidazolecarboxamide + Diphosphate <=> 5-Amino-4-imidazolecarboxyamide + 5-Phospho-alpha-D-ribose 1-diphosphate (R04378, EC 2.4.2.7). Catalysed by adenine phosphoribosyltransferase: Nitsa_1095.
  dAMP <=> dADP. ATP + dAMP <=> ADP + dADP (R01547, EC 2.7.4.3). Catalysed by adenylate kinase: Nitsa_0905.
  dAMP <=> Deoxyadenosine. dAMP + H2O <=> Deoxyadenosine + Orthophosphate (R02088, EC 3.1.3.5). Catalysed by 5'-nucleotidase: Nitsa_0530; 5'/3'-nucleotidase: 5'-nucleotidase.
  AMP <=> Adenine. AMP + Diphosphate <=> Adenine + 5-Phospho-alpha-D-ribose 1-diphosphate (R00190, EC 2.4.2.7). Catalysed by adenine phosphoribosyltransferase: Nitsa_1095.
  Adenosine <=> Adenine. Adenosine + Orthophosphate <=> Adenine + alpha-D-Ribose 1-phosphate (R01561, EC 2.4.2.1). Catalysed by purine-nucleoside/S-methyl-5'-thioadenosine phosphorylase / adenosine deaminase: Nitsa_0926.
  Xanthine => Xanthosine 5'-phosphate. Xanthosine 5'-phosphate + Diphosphate <=> Xanthine + 5-Phospho-alpha-D-ribose 1-diphosphate (R02142, EC 2.4.2.22). Catalysed by xanthine phosphoribosyltransferase: Nitsa_1701.
  Xanthosine 5'-phosphate => Xanthosine. Xanthosine 5'-phosphate + H2O <=> Xanthosine + Orthophosphate (R02719, EC 3.1.3.5). Catalysed by 5'-nucleotidase: Nitsa_0530; 5'/3'-nucleotidase: 5'-nucleotidase.
  P1,P4-Bis(5'-adenosyl)tetraphosphate => ADP. P1,P4-Bis(5'-adenosyl)tetraphosphate + H2O <=> 2 ADP (R00125, EC 3.6.1.41). Catalysed by bis(5'-nucleosyl)-tetraphosphatase (symmetrical): Nitsa_0405.
  ATP => dATP. dATP + Thioredoxin disulfide + H2O <=> ATP + Thioredoxin (R02014, EC 1.17.4.2). Catalysed by ribonucleoside-triphosphate reductase (thioredoxin): Nitsa_1370.
  Guanine => GMP. GMP + Diphosphate <=> Guanine + 5-Phospho-alpha-D-ribose 1-diphosphate (R01229, EC 2.4.2.22). Catalysed by xanthine phosphoribosyltransferase: Nitsa_1701.
  dGTP => dGMP. dGTP + H2O <=> dGMP + Diphosphate (R01855, EC 3.6.1.-). Catalysed by XTP/dITP diphosphohydrolase: Nitsa_1950.
  dGMP <=> Deoxyguanosine. dGMP + H2O <=> Deoxyguanosine + Orthophosphate (R01968, EC 3.1.3.5). Catalysed by 5'-nucleotidase: Nitsa_0530; 5'/3'-nucleotidase: 5'-nucleotidase.
  dGMP <=> dGDP. ATP + dGMP <=> ADP + dGDP (R02090, EC 2.7.4.8). Catalysed by guanylate kinase: Nitsa_0177.
  N6-Succino-2-amino-2'-deoxyadenylate => dZMP. N6-Succino-2-amino-2'-deoxyadenylate <=> dZMP + Fumarate (R12851, EC 4.3.2.2). Catalysed by adenylosuccinate lyase: Nitsa_0067.
  dZMP => dZDP. dZMP + ATP <=> dZDP + ADP (R12852, EC 2.7.4.8). Catalysed by guanylate kinase: Nitsa_0177.
  dZDP => dZTP. dZDP + ATP <=> dZTP + ADP (R12853, EC 2.7.4.6). Catalysed by nucleoside-diphosphate kinase: Nitsa_0300.
  dGTP => Deoxyguanosine. dGTP + H2O <=> Deoxyguanosine + Triphosphate (R01856, EC 3.1.5.1). Catalysed by dGTPase: Nitsa_2117.
  GTP => Guanosine 3'-diphosphate 5'-triphosphate. ATP + GTP <=> AMP + Guanosine 3'-diphosphate 5'-triphosphate (R00429, EC 2.7.6.5). Catalysed by GTP diphosphokinase / guanosine-3',5'-bis(diphosphate) 3'-diphosphatase: Nitsa_0862.
  Guanosine 3'-diphosphate 5'-triphosphate <=> Guanosine 3',5'-bis(diphosphate). Guanosine 3'-diphosphate 5'-triphosphate + H2O <=> Guanosine 3',5'-bis(diphosphate) + Orthophosphate (R03409, EC 3.6.1.11, 3.6.1.40). Catalysed by exopolyphosphatase / guanosine-5'-triphosphate,3'-diphosphate pyrophosphatase: Nitsa_1912, Nitsa_0475.
  Guanosine 3',5'-bis(diphosphate) <=> GDP. Guanosine 3',5'-bis(diphosphate) + H2O <=> GDP + Diphosphate (R00336, EC 3.1.7.2). Catalysed by GTP diphosphokinase / guanosine-3',5'-bis(diphosphate) 3'-diphosphatase: Nitsa_0862.
  GTP => dGTP. dGTP + Thioredoxin disulfide + H2O <=> GTP + Thioredoxin (R02020, EC 1.17.4.2). Catalysed by ribonucleoside-triphosphate reductase (thioredoxin): Nitsa_1370.
  IDP <=> ITP. ATP + IDP <=> ADP + ITP (R00722, EC 2.7.4.6). Catalysed by nucleoside-diphosphate kinase: Nitsa_0300.
  ITP => IMP. ITP + H2O <=> IMP + Diphosphate (R00720, EC 3.6.1.66). Catalysed by XTP/dITP diphosphohydrolase: Nitsa_1950.
  alpha-D-Ribose 1-phosphate <=> D-Ribose 5-phosphate (R01057, EC 5.4.2.2). Catalysed by phosphoglucomutase: Nitsa_1006.
  XTP => Xanthosine 5'-phosphate. XTP + H2O <=> Xanthosine 5'-phosphate + Diphosphate (R02720, EC 3.6.1.66). Catalysed by XTP/dITP diphosphohydrolase: Nitsa_1950.
  dIDP <=> dITP. ATP + dIDP <=> ADP + dITP (R03530, EC 2.7.4.6). Catalysed by nucleoside-diphosphate kinase: Nitsa_0300.
  dITP => 2'-Deoxyinosine 5'-phosphate. dITP + H2O <=> 2'-Deoxyinosine 5'-phosphate + Diphosphate (R03531, EC 3.6.1.66). Catalysed by XTP/dITP diphosphohydrolase: Nitsa_1950.
  3'-AMP => Adenosine. 3'-AMP + H2O <=> Adenosine + Orthophosphate (R01562, EC 3.1.3.6). Catalysed by 5'/3'-nucleotidase: 5'-nucleotidase.
  Guanosine 3'-phosphate => Guanosine. Guanosine 3'-phosphate + H2O <=> Guanosine + Orthophosphate (R02148, EC 3.1.3.6). Catalysed by 5'/3'-nucleotidase: 5'-nucleotidase.
  Sulfate => Adenylyl sulfate. ATP + Sulfate <=> Diphosphate + Adenylyl sulfate (R00529, EC 2.7.7.4). Catalysed by sulfate adenylyltransferase: Nitsa_1667.

The pathway described above: Purine metabolism - Nitratifractor salsuginis
KEGG pathway nsa00230
Class: Metabolism > Nucleotide metabolism

[Modules complete in this genome]
  Adenine ribonucleotide biosynthesis, IMP => ADP,ATP (M00049)
  Guanine ribonucleotide biosynthesis, IMP => GDP,GTP (M00050)
  Deoxyribonucleotide biosynthesis, ADP/GDP/CDP/UDP => dATP/dGTP/dCTP/dUTP (M00053)
  PRPP biosynthesis, ribose-5P => PRPP (M00005)
